L-tryptophan degradation via kynurenine pathway in Pseudoxanthomonas dokdonensis

Class: Amino-acid degradation. Proteins placed by automatic annotation (unreviewed entries).

Sub-pathway: L-kynurenine from L-tryptophan
Step 1 of 2: tryptophan 2,3-dioxygenase (EC 1.13.11.11). Genes: kynA (ABB29_08835, A0A0R0CJ15)
  L-tryptophan + O2 = N-formyl-L-kynurenine [RHEA:24536]
